CTP biosynthesis via de novo pathway in Aspergillus versicolor CBS 583.65

Class: Pyrimidine metabolism. Proteins placed by automatic annotation (unreviewed entries).

Sub-pathway: CTP from UDP
Step 2 of 2: CTP synthase (glutamine hydrolyzing) (EC 6.3.4.2). Genes: ASPVEDRAFT_35997 (A0A1L9P511)
  UTP + L-glutamine + ATP + H2O = CTP + L-glutamate + ADP + phosphate + 2 H(+) [RHEA:26426]
